L-methionine biosynthesis via de novo pathway in Bradyrhizobium nanningense

Class: Amino-acid biosynthesis. Proteins placed by automatic annotation (unreviewed entries).

Sub-pathway: L-homoserine from L-aspartate
Step 1 of 3: aspartate kinase (EC 2.7.2.4). Genes: XH99_17015 (A0A4Q0S3E9)
  L-aspartate + ATP = 4-phospho-L-aspartate + ADP [RHEA:23776]
Step 2 of 3: aspartate-semialdehyde dehydrogenase (EC 1.2.1.11). Genes: asd (XH99_18990, A0A4Q0S4P5), asd (XH99_15960, A0A4Q0S7L2)
  L-aspartate 4-semialdehyde + phosphate + NADP(+) = 4-phospho-L-aspartate + NADPH + H(+) [RHEA:24284]

Sub-pathway: O-acetyl-L-homoserine from L-homoserine
Step 1 of 1: homoserine O-acetyltransferase (EC 2.3.1.31). Genes: metX (XH99_24255, A0A4Q0S339)
  L-homoserine + acetyl-CoA = O-acetyl-L-homoserine + CoA [RHEA:13701]

Sub-pathway: O-succinyl-L-homoserine from L-homoserine
Step 1 of 1: homoserine O-succinyltransferase (EC 2.3.1.46). Genes: metAS (XH99_16900, A0A4Q0S2D2)
  L-homoserine + succinyl-CoA = O-succinyl-L-homoserine + CoA [RHEA:22008]

Sub-pathway: L-homocysteine from O-succinyl-L-homoserine
Step 1 of 1. Genes: metZ (XH99_37540, A0A4V1L0V6)
  O-succinyl-L-homoserine + hydrogen sulfide = L-homocysteine + succinate [RHEA:27826]

Sub-pathway: L-methionine from L-homocysteine (MetE route)
Step 1 of 1: 5-methyltetrahydropteroyltriglutamate--homocysteine S-methyltransferase (EC 2.1.1.14). Genes: metE (XH99_07005, A0A4Q0SF06)
  5-methyltetrahydropteroyltri-L-glutamate + L-homocysteine = tetrahydropteroyltri-L-glutamate + L-methionine [RHEA:21196]

Sub-pathway: L-methionine from L-homocysteine (MetH route)
Step 1 of 1: methionine synthase (EC 2.1.1.13). Genes: XH99_33575 (A0A4Q0RX38)
  (6S)-5-methyl-5,6,7,8-tetrahydrofolate + L-homocysteine = (6S)-5,6,7,8-tetrahydrofolate + L-methionine [RHEA:11172]

Not placed at a step:
Other members. Genes: XH99_32295 (A0A4Q0RXK7)
